Glycolysis in Maribius THAF1

Genome GCF_009363795.1 (Alphaproteobacteria); 10 of 18 orthologous groups present.

- Glk, Glucokinase (COG0837; EC 2.7.1.2): FIU81_RS10650 (WP_124112218.1, 316 aa)
- Pgi, Glucose-6-phosphate isomerase (COG0166; EC 5.3.1.9): FIU81_RS05770 (WP_124112618.1, 539 aa)
- RbsK, 6-phosphofructokinase, ribokinase family (COG0524; EC 2.7.1.11): FIU81_RS00315 (WP_124109993.1, 305 aa), FIU81_RS02480 (WP_124111434.1, 638 aa), FIU81_RS03855 (WP_124111966.1, 326 aa), FIU81_RS05540 (WP_124112578.1, 308 aa), FIU81_RS07000 (WP_124112843.1, 292 aa), FIU81_RS11295 (WP_124112127.1, 306 aa)
- FbaB, Fructose bisphosphate aldolase, class IA (COG1830; EC 4.1.2.13): FIU81_RS06125 (WP_124112681.1, 309 aa)
- TpiA, Triosephosphate isomerase (COG0149; EC 5.3.1.1): FIU81_RS07885 (WP_124113095.1, 253 aa)
- GapA, Glyceraldehyde-3-phosphate dehydrogenase (COG0057; EC 1.2.1.12): FIU81_RS06345 (WP_124112722.1, 332 aa), FIU81_RS09675 (WP_124111734.1, 333 aa)
- Pgk, 3-phosphoglycerate kinase (COG0126; EC 2.7.2.3): FIU81_RS06135 (WP_124112683.1, 392 aa)
- GpmI, Phosphoglycerate mutase, BPG-independent (COG0696; EC 5.4.2.12): FIU81_RS15705 (WP_124110151.1, 507 aa)
- Eno, Enolase (COG0148; EC 4.2.1.11): FIU81_RS06870 (WP_124112819.1, 424 aa)
- PykF, Pyruvate kinase (COG0469; EC 2.7.1.40): FIU81_RS13790 (WP_124110520.1, 481 aa)
Not found in this genome: Hxk (COG5026), OxdD (COG2140), PfkA (COG0205), Pfk2 (COG4809), Fba (COG0191), Fba1 (COG3588), GpmA (COG0588), ApgM (COG3635)
